# Protein biosynthesis > translation initiation > mRNA loading > eIF4F mRNA unwinding complex

Organism: Salvia bowleyana
Source: MapMan bin assignment (PLAZA 5.0)

Protein biosynthesis > translation initiation > mRNA loading > eIF4F mRNA unwinding complex > component eIF4E (1):
- SalBow7G2594

Protein biosynthesis > translation initiation > mRNA loading > eIF4F mRNA unwinding complex > component eIF4G (2):
SalBow4G0492, SalBow5G3615

Identifier: 17.4.2.3
Parent bin: Protein biosynthesis > translation initiation > mRNA loading
Child terms with annotated genes: Protein biosynthesis > translation initiation > mRNA loading > eIF4F mRNA unwinding complex > component eIF4E (1); Protein biosynthesis > translation initiation > mRNA loading > eIF4F mRNA unwinding complex > component eIF4G (2)
